Organism: Xiphorhynchus elegans. Proteins placed by automatic annotation (unreviewed entries).

Sub-pathway: S-adenosylmethioninamine from S-adenosyl-L-methionine
Step 1 of 1: adenosylmethionine decarboxylase (EC 4.1.1.50). Genes: Amd1 (XIPELE_R08832, A0A7L3PZ31)
  S-adenosyl-L-methionine + H(+) = S-adenosyl 3-(methylsulfanyl)propylamine + CO2 [RHEA:15981]

Pathway: S-adenosylmethioninamine biosynthesis (amine and polyamine biosynthesis) in Xiphorhynchus elegans.
